Organism: Eucalyptus grandis
Source: MapMan bin assignment (MapMan 3, Phytozome 201)

Genes assigned to this bin (14):
- EUGRSUZ_B03259
- EUGRSUZ_C03089
- EUGRSUZ_E03793
- EUGRSUZ_L00275
- EUGRSUZ_L00600
- EUGRSUZ_L02767
- LOC104418847 (glucose-1-phosphate adenylyltransferase large subunit 1)
- LOC104419311 (mannose-1-phosphate guanyltransferase alpha)
- LOC104424608 (glucose-1-phosphate adenylyltransferase large subunit 4, chloroplastic/amyloplastic)
- LOC104424626 (glucose-1-phosphate adenylyltransferase large subunit 3, chloroplastic/amyloplastic)
- LOC104426301 (mannose-1-phosphate guanyltransferase alpha)
- LOC104448777 (glucose-1-phosphate adenylyltransferase large subunit 1)
- LOC104451961 (inactive glucose-1-phosphate adenylyltransferase small subunit 2, chloroplastic)
- LOC104452403 (inactive glucose-1-phosphate adenylyltransferase small subunit 2, chloroplastic)

MapMan bin: major CHO metabolism > synthesis > starch > AGPase
Identifier: 2.1.2.1
Parent bin: major CHO metabolism > synthesis > starch
